AGORA2 Acinetobacter junii CIP 64 5: Thiamine metabolism
Organism: Acinetobacter junii CIP 64 5
13 reactions and 15 genes.

1. 4-amino-5-hydroxymethyl-2-methylpyrimidine synthetase
   5-amino-1-(5-phospho-D-ribosyl)imidazole + H2O → 4-Amino-5-hydroxymethyl-2-methylpyrimidine + glycolaldehyde + 0.5 O2 + phosphate  (cytosol)
   Genes: F948_RS00390
   MetaNetX MNXR80464

2. hydroxymethylpyrimidine kinase (ATP), EC 2.7.1.49
   4-Amino-5-hydroxymethyl-2-methylpyrimidine + ATP → 4-Amino-2-methyl-5-phosphomethylpyrimidine + ADP + H+  (cytosol)
   Genes: F948_RS03760
   MetaNetX MNXR2985

3. phosphomethylpyrimidine kinase, EC 2.7.4.7
   4-Amino-2-methyl-5-phosphomethylpyrimidine + ATP → 2-Methyl-4-amino-5-hydroxymethylpyrimidine diphosphate + ADP  (cytosol)
   Genes: 1217664.3.750_18.peg
   MetaNetX MNXR69768

4. thiamine-phosphate diphosphorylase, EC 2.5.1.3
   2-Methyl-4-amino-5-hydroxymethylpyrimidine diphosphate + 4-Methyl-5-(2-phosphoethyl)-thiazole + H+ → Diphosphate + Thiamin monophosphate  (cytosol)
   Genes: F948_RS09805
   MetaNetX MNXR55960

5. thiamine-phosphate kinase, EC 2.7.4.16
   ATP + Thiamin monophosphate → ADP + Thiamine diphosphate  (cytosol)
   Genes: F948_RS14225

6. Thiamine-phosphate diphosphorylase
   2-Methyl-4-amino-5-hydroxymethylpyrimidine diphosphate + 4-Methyl-5-[2-(phosphonooxy)ethyl]-1,3-thiazole-2-carboxylate + 2 H+ ⇌ CO2 + Diphosphate + Thiamin monophosphate  (cytosol)
   Genes: 1217664.3.1959_5.peg

7. 4-amino-2-methyl-5-phosphomethylpyrimidine synthetase
   5-amino-1-(5-phospho-D-ribosyl)imidazole + H2O + NAD+ → 4-Amino-2-methyl-5-phosphomethylpyrimidine + 2 Formate + 3 H+ + NADH  (cytosol)
   MetaNetX MNXR68362

8. 4-amino-2-methyl-5-phosphomethylpyrimidine synthetase
   5-amino-1-(5-phospho-D-ribosyl)imidazole + S-Adenosyl-L-methionine → 4-Amino-2-methyl-5-phosphomethylpyrimidine + carbon monoxide + 5-Deoxyadenosine + Formate + 2 H+ + L-methionine  (cytosol)
   Genes: 1217664.3.73_16.peg

9. Glycine oxidase, EC 1.4.3.19
   Glycine + O2 → Hydrogen peroxide + Iminoglycine  (cytosol)
   Genes: 1217664.3.668.peg
   MetaNetX MNXR94114

10. Thiazole synthase
   1-deoxy-D-xylulose 5-phosphate + Iminoglycine + Thiocarboxy-[ThiS protein] ⇌ 2-[(2R,5Z)-2-Carboxy-4-methylthiazol-5(2H)-ylidene]ethyl phosphate + 2 H2O + H+ + [ThiS protein]  (cytosol)
   Genes: 1217664.3.1524.peg

11. Glycine oxidase, EC 1.4.3.19, 1.4.3.3
   Glycine + H2O + O2 → glyoxylate + Hydrogen peroxide + Ammonium  (cytosol)
   Genes: F948_RS03360 or WP_004959989.1

12. hydroxyethylthiazole kinase, EC 2.7.1.50
   4-Methyl-5-(2-hydroxyethyl)-thiazole + ATP → 4-Methyl-5-(2-phosphoethyl)-thiazole + ADP + H+  (cytosol)
   Genes: F948_RS08790 or WP_004962805.1
   MetaNetX MNXR2946

13. thiazole phosphate synthesis
   ATP + L-cysteine + 1-deoxy-D-xylulose 5-phosphate + L-tyrosine → 4-Hydroxy-benzyl alcohol + 4-Methyl-5-(2-phosphoethyl)-thiazole + L-alanine + AMP + CO2 + H2O + H+ + Diphosphate  (cytosol)
   Genes: unknown genes and F948_RS07625 and F948_RS07630 and unknown gene
   MetaNetX MNXR69971

Genes: F948_RS00390, 1217664.3.73_16.peg, 1217664.3.1524.peg, 1217664.3.668.peg, F948_RS03360, WP_004959989.1, F948_RS08790, WP_004962805.1, F948_RS03760, 1217664.3.750_18.peg, F948_RS07625, F948_RS07630, F948_RS14225, F948_RS09805, 1217664.3.1959_5.peg